L-tyrosine biosynthesis III in Chlorella ohadii
Subsystem of Chlorella Ohadii GEM (fayazsoleymani/c_ohadii_GEM), a genome-scale metabolic model of Chlorella ohadii. It holds 3 reactions and 4 genes.
The model file names no subsystems; reactions are grouped by the subsystem or pathway that their identifiers have in BiGG, VMH, KEGG or MetaCyc, so a group may be only a fragment of its pathway.

- chorismate → prephenate in the chloroplast. chorismate mutase, encoded by KAI7844968.1 or KAI7844967.1.
- chorismate → prephenate in the cytoplasm. chorismate mutase_cytoplasm, encoded by KAI7839998.1.
- L-glutamate + prephenate → 2-oxoglutarate + L-arogenate in the cytoplasm. prephenate aminotransferase (EC 2.6.1.79), encoded by KAI7836238.1.

Genes: KAI7844968.1, KAI7844967.1, KAI7839998.1, KAI7836238.1